Proline biosynthesis in Labrys KNU-23

Genome GCF_008330945.1 (Alphaproteobacteria); 4 of 4 orthologous groups present.

- ProB, Glutamate 5-kinase (COG0263; EC 2.7.2.11): FZC33_RS18385 (WP_149252372.1, 382 aa)
  L-glutamate + ATP = L-glutamyl 5-phosphate + ADP
- ProA, Gamma-glutamyl phosphate reductase (COG0014; EC 1.2.1.41): FZC33_RS18110 (WP_246683854.1, 429 aa)
  L-glutamate 5-semialdehyde + phosphate + NADP(+) = L-glutamyl 5-phosphate + NADPH + H(+)
- ProC, Pyrroline-5-carboxylate reductase (COG0345; EC 1.5.1.2): FZC33_RS27710 (WP_149254062.1, 256 aa), FZC33_RS28615 (WP_149254220.1, 275 aa)
  (1) L-proline + NAD(+) = (S)-1-pyrroline-5-carboxylate + NADH + 2 H(+). (2) L-proline + NADP(+) = (S)-1-pyrroline-5-carboxylate + NADPH + 2 H(+)
- OCDMu, Ornithine cyclodeaminase (COG2423; EC 4.3.1.12): FZC33_RS09160 (WP_149250583.1, 354 aa), FZC33_RS22390 (WP_149253096.1, 316 aa), FZC33_RS26860 (WP_149253915.1, 320 aa), FZC33_RS33975 (WP_149255164.1, 330 aa)
  L-ornithine = L-proline + NH4(+)
